One subsystem of AGORA2 Eubacterium infirmum F0142, a genome-scale metabolic model of Eubacterium infirmum F0142, version 2.01: 8 reactions and 5 genes.

1. acyl-carrier protein synthase, EC 2.7.8.7
   apoprotein + CoA → acyl carrier protein + H+ + adenosine 3,5-bismonophosphate(4-)  (cytosol)

2. 2 dehydropantoate 2 reductase, EC 1.1.1.169
   2-Dehydropantoate + H+ + NADPH ⇌ NADP+ + (R)-Pantoate  (cytosol)
   Genes: HMPREF0380_RS04030

3. Pantothenate Kinase, EC 2.7.1.33
   ATP + (R)-Pantothenate → D-4-Phosphopantothenate + ADP + H+  (cytosol)
   Genes: HMPREF0380_RS07750

4. Phosphopantothenate-Cysteine Ligase, EC 6.3.2.-, 6.3.2.5
   D-4-Phosphopantothenate + ATP + L-cysteine → N-((R)-4-Phosphopantothenoyl)-L-cysteine + AMP + H+ + Diphosphate  (cytosol)
   Genes: HMPREF0380_RS08465

5. Phosphopantothenoylcysteine Decarboxylase, EC 4.1.1.36
   N-((R)-4-Phosphopantothenoyl)-L-cysteine + H+ → CO2 + Pantetheine 4-phosphate  (cytosol)
   Genes: HMPREF0380_RS08465 and HMPREF0380_RS08465

6. Phosphopantetheine Adenylyltransferase (Ec 2.7.7.3)
   ATP + H+ + Pantetheine 4-phosphate → Dephospho-CoA + Diphosphate  (cytosol)
   Genes: HMPREF0380_RS05845

7. Dephospho Coenzyme A Kinase, EC 2.7.1.24
   ATP + Dephospho-CoA → ADP + CoA + H+  (cytosol)
   Genes: HMPREF0380_RS05775

8. (R)-4-Phosphopantothenate:L-Cysteine Ligase Ec:6.3.2.5
   D-4-Phosphopantothenate + CTP + L-cysteine → N-((R)-4-Phosphopantothenoyl)-L-cysteine + CMP + H+ + Diphosphate  (cytosol)
   Genes: HMPREF0380_RS08465

Subsystem: CoA synthesis